Pathway: Arginine biosynthesis - Candidatus Nitrospira allomarina
KEGG pathway nall00220
Organism: Candidatus Nitrospira allomarina (Prokaryotes > Bacteria > Nitrospirota > Nitrospira)
Genes are placed on KEGG's reference pathway by orthology. The organism may not use every step.
Class: Metabolism > Amino acid metabolism

Ornithine-ammonia cycle (module M00978, complete in this genome):
1. Ammonia => L-Glutamine. ATP + L-Glutamate + Ammonia <=> ADP + Orthophosphate + L-Glutamine (R00253, EC 6.3.1.2). Catalysed by glutamine synthetase: glnA (PP769_15400).
2. L-Glutamine => Carbamoyl phosphate. 2 ATP + L-Glutamine + HCO3- + H2O <=> 2 ADP + Orthophosphate + L-Glutamate + Carbamoyl phosphate (R00575, EC 6.3.5.5). Catalysed by carbamoyl-phosphate synthase large subunit: carB (PP769_14625); carbamoyl-phosphate synthase small subunit: carA (PP769_14640).
3. Carbamoyl phosphate => L-Citrulline. Carbamoyl phosphate + L-Ornithine <=> Orthophosphate + L-Citrulline (R01398, EC 2.1.3.3). Catalysed by ornithine carbamoyltransferase: argF (PP769_03640).
4. L-Citrulline => N-(L-Arginino)succinate. ATP + L-Citrulline + L-Aspartate <=> AMP + Diphosphate + N-(L-Arginino)succinate (R01954, EC 6.3.4.5). Catalysed by argininosuccinate synthase: PP769_04480.
5. N-(L-Arginino)succinate => L-Arginine. N-(L-Arginino)succinate <=> Fumarate + L-Arginine (R01086, EC 4.3.2.1). Catalysed by argininosuccinate lyase: argH (PP769_03645).
6. L-Arginine => CO2 + Ammonia. L-Arginine + 2 H2O <=> L-Ornithine + CO2 + 2 Ammonia (R13308, EC 3.5.3.27). Catalysed by arginine dihydrolase: PP769_05240.

Ornithine biosynthesis, glutamate => ornithine (module M00028, complete in this genome):
1. L-Glutamate => N-Acetyl-L-glutamate. Acetyl-CoA + L-Glutamate <=> CoA + N-Acetyl-L-glutamate (R00259, EC 2.3.1.1). Catalysed by glutamate N-acetyltransferase / amino-acid N-acetyltransferase: argJ (PP769_18335).
2. N-Acetyl-L-glutamate => N-Acetyl-L-glutamate 5-phosphate. ATP + N-Acetyl-L-glutamate <=> ADP + N-Acetyl-L-glutamate 5-phosphate (R02649, EC 2.7.2.8). Catalysed by acetylglutamate kinase: argB (PP769_02365).
3. N-Acetyl-L-glutamate 5-phosphate => N-Acetyl-L-glutamate 5-semialdehyde. N-Acetyl-L-glutamate 5-semialdehyde + Orthophosphate + NADP+ <=> N-Acetyl-L-glutamate 5-phosphate + NADPH + H+ (R03443, EC 1.2.1.38). Catalysed by N-acetyl-gamma-glutamyl-phosphate reductase: argC (PP769_18330).
4. N-Acetyl-L-glutamate 5-semialdehyde => N-Acetylornithine. N-Acetylornithine + 2-Oxoglutarate <=> N-Acetyl-L-glutamate 5-semialdehyde + L-Glutamate (R02283, EC 2.6.1.11). Catalysed by acetylornithine/N-succinyldiaminopimelate aminotransferase: PP769_03635.
5. N-Acetylornithine <=> L-Ornithine. N-Acetylornithine + L-Glutamate <=> L-Ornithine + N-Acetyl-L-glutamate (R02282, EC 2.3.1.35). Catalysed by glutamate N-acetyltransferase / amino-acid N-acetyltransferase: argJ.

Further reactions:
- L-Glutamate <=> Ammonia. L-Glutamate + NAD+ + H2O <=> 2-Oxoglutarate + Ammonia + NADH + H+ (R00243, EC 1.4.1.3). Catalysed by glutamate dehydrogenase (NAD(P)+): PP769_13040.
- L-Glutamate <=> Ammonia. L-Glutamate + NADP+ + H2O <=> 2-Oxoglutarate + Ammonia + NADPH + H+ (R00248, EC 1.4.1.3, 1.4.1.4). Catalysed by glutamate dehydrogenase (NAD(P)+): PP769_13040; glutamate dehydrogenase (NADP+): PP769_04105.
- L-Glutamine => Ammonia. L-Glutamine + H2O <=> L-Glutamate + Ammonia (R00256, EC 3.5.1.2, 6.3.5.5). Catalysed by carbamoyl-phosphate synthase large subunit: carB; carbamoyl-phosphate synthase small subunit: carA; phosphoribosylformylglycinamidine synthase subunit PurQ / glutaminase: purQ (PP769_14500).
- 2-Oxoglutarate => L-Glutamate. L-Aspartate + 2-Oxoglutarate <=> Oxaloacetate + L-Glutamate (R00355, EC 2.6.1.1). Catalysed by aspartate aminotransferase: PP769_15000.

Modules complete in this genome:
- Ornithine biosynthesis, glutamate => ornithine (M00028)
- Arginine biosynthesis, ornithine => arginine (M00844)
- Ornithine-ammonia cycle (M00978)
